Organism: Homo sapiens
Evidence: text mining, prediction, high-throughput screens or automatic expansion of pathway diagrams; not curated as such by hand

Text-mined or predicted regulation:
SP1 (Transcription factor Sp1) induces transcription of [this gene product] [ExTRI; PMID 22564704]
Transcription factors without a cited paper, each regulates transcription of [this gene product]: CTCF, ETS1, MITF [PAZAR, DoRothEA confidence D]; SNAPC4 [ReMap, DoRothEA confidence D]; STAT1 [ARACNe-GTEx, PAZAR, DoRothEA confidence D]

Target: BLOC1S6
Identifier: Q9UL45
Protein name: Biogenesis of lysosome-related organelles complex 1 subunit 6